Organism: Glaucomycena venus. Proteins placed by automatic annotation (unreviewed entries).

Other members. Genes: MVEN_02045200 (A0A8H7CJ58)

Pathway: protein neddylation (protein modification) in Glaucomycena venus.
